Pathway: Folate transport and metabolism - Helicoverpa zea (corn earworm)
KEGG pathway hze04981
Organism: Helicoverpa zea (corn earworm) (Eukaryotes > Animals > Insects > Lepidoptera)
Derived from the reference map by orthology, which does not show that the pathway is active here.
Class: Organismal Systems > Digestive system

[Genes]
  124638315: proton-coupled folate transporter-like [K14613]
  Mthfs (124638289): 5-formyltetrahydrofolate cyclo-ligase isoform X1 [K01934; EC 6.3.3.2]
  pug (124640058): C-1-tetrahydrofolate synthase, cytoplasmic isoform X1 [K00288; EC 1.5.1.5, 3.5.4.9, 6.3.4.3]
  124629566: multidrug resistance-associated protein 1-like [K05665; EC 7.6.2.3]
  MRP (124630103): multidrug resistance-associated protein 1 isoform X1 [K05665; EC 7.6.2.3]
  124639415: folylpolyglutamate synthase, mitochondrial-like isoform X1 [K01930; EC 6.3.2.17]
  Dhfr (124643341): dihydrofolate reductase [K00287; EC 1.5.1.3]
  Shmt (124633319): serine hydroxymethyltransferase isoform X1 [K00600; EC 2.1.2.1]
  Tyms (124632782): thymidylate synthase [K00560; EC 2.1.1.45]
  124635062: ATP-binding cassette subfamily C member 4-like [K05673]
  124638305: ATP-binding cassette subfamily C member 4-like [K05673]
  124640282: probable multidrug resistance-associated protein lethal(2)03659 isoform X1 [K05673]
  124641651: ATP-binding cassette sub-family C member 4-like [K05673]
  Cftr (124642573): ATP-binding cassette sub-family C member 4 [K05673]
  124642582: ATP-binding cassette sub-family C member 4-like [K05673]
  124642587: ATP-binding cassette sub-family C member 4-like isoform X1 [K05673]
  124643613: probable multidrug resistance-associated protein lethal(2)03659 isoform X1 [K05673]
  124646140: homocysteine S-methyltransferase 1-like [K00547; EC 2.1.1.10]
